Organism: Panstrongylus megistus. Proteins placed by automatic annotation (unreviewed entries).

Member: tRNA (guanine(46)-N(7))-methyltransferase (EC 2.1.1.33). Genes: A0A069DRA6
  guanosine(46) in tRNA + S-adenosyl-L-methionine = N(7)-methylguanosine(46) in tRNA + S-adenosyl-L-homocysteine [RHEA:42708]

Pathway: N(7)-methylguanine-tRNA biosynthesis (trna modification) in Panstrongylus megistus.
